Glutamine biosynthesis in Saccharobesus litoralis CCB-QB4

Genome GCF_003063625.1 (Gammaproteobacteria); 5 of 6 orthologous groups present.

- GlnA, Glutamine synthetase (COG0174; EC 6.3.1.2): C2869_RS08880 (WP_108602598.1, 469 aa)
- GltB1, Glutamate synthase domain 1 (COG0067; EC 1.4.1.13): C2869_RS19460 (WP_108604508.1, 1491 aa)
- GltB2, Glutamate synthase domain 2 (COG0069; EC 1.4.1.13): C2869_RS19460 (WP_108604508.1, 1491 aa)
- GltB3, Glutamate synthase domain 3 (COG0070; EC 1.4.1.13): C2869_RS19460 (WP_108604508.1, 1491 aa)
- GltD, NADPH-dependent glutamate synthase small chain (COG0493; EC 1.4.1.13): C2869_RS19465 (WP_108604509.1, 471 aa)
Not found in this genome: GdhA (COG0334)
